N-acetylmuramate degradation in Paenibacillus cremeus

Class: Amino-sugar metabolism. Proteins placed by automatic annotation (unreviewed entries).

Member: N-acetylmuramic acid 6-phosphate etherase (EC 4.2.1.126). Genes: murQ (FPZ49_23230, A0A559K5W9), murQ (FPZ49_08880, A0A559KDH0)
  N-acetyl-D-muramate 6-phosphate + H2O = N-acetyl-D-glucosamine 6-phosphate + (R)-lactate [RHEA:26410]
